Transferases: acyltransferases (EC 2.3) in the metabolic network rhea_THEAC of Thermoplasma acidophilum (strain ATCC 25905 / DSM 1728 / JCM 9062 / NBRC 15155 / AMRC-C165)

- hydroxymethylglutaryl-CoA synthase: acetoacetyl-CoA + acetyl-CoA + H2O <=> (3S)-3-hydroxy-3-methylglutaryl-CoA + CoA + H(+) [generic compartment 1]. Genes: HMGCS_THEAC. EC 2.3.3.10
- diamine N-acetyltransferase: an alkane-alpha,omega-diamine + acetyl-CoA <=> an N-acetylalkane-alpha,omega-diamine + CoA [generic compartment 1]. Genes: Ta0374. EC 2.3.1.57
- N(6)-L-threonylcarbamoyladenine synthase: adenosine(37) in tRNA + L-threonylcarbamoyladenylate <=> N(6)-L-threonylcarbamoyladenosine(37) in tRNA + AMP [generic compartment 1]. Genes: Ta0324. EC 2.3.1.234
- citrate synthase (unknown stereospecificity): acetyl-CoA + oxaloacetate + H2O <=> citrate + CoA + H(+) [generic compartment 1]. Genes: Ta0169. EC 2.3.3.16
